iron reduction and absorption

Organism: Manihot esculenta
Source: CassavaCyc enzyme list, placed on PMN pathways by enzyme name (computationally predicted pathway/genome database)

Identifier: PWY-5934
Synonyms: Fe(III)-reduction; Fe(II) transport; Fe(III)-chelation and Fe(II) transport; strategy I iron uptake
Pathway class: Iron Metabolism
Evidence in the reference record: experimental
References: PMID 10067892, 11389759, 12084823

Summary (from the reference record of this pathway):
Iron deficiency effects all aspects of plant development especially photosynthesis, respiration, and growth processes. Though abundant in soil iron is frequently in an insoluble form and consequently plants have evolved several tightly regulated strategies to absorb this vital micronutrient. Chelation of Fe3+ by secreted molecules from the plant roots is one such strategy [PMID 17449639]. Under low Fe conditions an iron chelate reductase is induced wich reduce the Fe3+ to Fe2+. This is then taken into the plant by Fe-regulated transporters in the roots, this mechanism is wide spread in non graminaceous plants.

Steps:
1. 2 siderophore-bound Fe(III) + NADH => 2 siderophore-bound Fe(II) + NAD+ + H+ (EC 1.16.1.7; FERRIC-CHELATE-REDUCTASE-RXN)
   enzyme: Ferric-chelate reductase (NADH), encoded by Manes.05G031600, Manes.06G016725, Manes.06G016800, Manes.06G151600, Manes.14G023200, Manes.01G254300, Manes.06G109600
2. a siderophore-bound Fe(II) + H+ => a siderophore + Fe2+ (RXN-14960; spontaneous)
3. 2 Fe2+ [out] => 2 Fe2+ [in] (TRANS-RXN-171; location: extracellular space to cytosol)
   no enzyme is linked to this step in the database

Genes (7): Manes.05G031600, Manes.06G016725, Manes.06G016800, Manes.06G151600, Manes.14G023200, Manes.01G254300, Manes.06G109600
